Organism: Salipiger mucosus DSM 16094. Proteins placed by automatic annotation (unreviewed entries).

Other members. Genes: Salmuc_02552 (S9QEB2), Salmuc_04709 (S9RNG1)

Pathway: siroheme biosynthesis (porphyrin-containing compound metabolism) in Salipiger mucosus DSM 16094.
